Target: Ccdc134
Organism: Mus musculus (translated from human by orthology)
Identifier: Q8C7V8
Protein name: Coiled-coil domain-containing protein 134

Regulation collected from pathway and interaction resources:
Binding partners, no direction known: Ubqln4 [HPRD, SPIKE; PMID 16713569]